Organism: Homo sapiens

Components:
HNRNPA3 (Heterogeneous nuclear ribonucleoprotein A3, UniProt P51991)
HNRNPA0 (Heterogeneous nuclear ribonucleoprotein A0, UniProt Q13151)
HNRNPD (Heterogeneous nuclear ribonucleoprotein D0, UniProt Q14103)
PUM1 (Pumilio homolog 1, UniProt Q14671)
HNRNPAB (Heterogeneous nuclear ribonucleoprotein A/B, UniProt Q99729)
FAM120A (Constitutive coactivator of PPAR-gamma-like protein 1, UniProt Q9NZB2)

hu.MAP: huMAP3_07846.1
Evidence: machine learning method evidence used in automatic assertion (ECO:0008004)

Complex: Predicted complex FAM120A-HNRNPA0-HNRNPA3-HNRNPAB and others
Complex Portal accession: CPX-15531